Organism: Macaca mulatta. Proteins placed by automatic annotation (unreviewed entries).

Member: protein xylosyltransferase (EC 2.4.2.26). Genes: XYLT1 (F7H2Y6), XYLT2 (H9FYC7)
  L-seryl-[protein] + UDP-alpha-D-xylose = 3-O-(beta-D-xylosyl)-L-seryl-[protein] + UDP + H(+) [RHEA:50192]

Pathway: chondroitin sulfate biosynthesis (glycan metabolism) in Macaca mulatta.
